Pathway: Neuroactive ligand signaling - Gallus gallus (chicken)
KEGG pathway gga04082
Organism: Gallus gallus (chicken) (Eukaryotes > Animals > Birds > Galliformes)
The steps and any description are KEGG's general ones. This genome's genes are matched to them by orthology.
Class: Environmental Information Processing > Signaling molecules and interaction

Neuroactive ligand signaling is a process where receptors and ligands on the cell membrane initiate intracellular signaling pathways. It plays a crucial role in the development of various brain disorders.

Interactions and regulation (reference wiring, genes placed by orthology)
- L-Glutamate is linked to GRM1/GRM5, GRM2 group (GRM2, GRM3, GRM4, GRM7, GRM8), GRIN3A group (GRIN3A, GRIN3B, GRIN1, GRIN2A, GRIN2B, GRIN2C), GRIA1 group (GRIA1, GRIA2, GRIA3, GRIA4), GRIK1 group (GRIK1, GRIK2, GRIK3, GRIK4) and SLC1A1 group (SLC1A1, SLC1A2, SLC1A3, SLC1A6, EAAT5L, SLC1A7) (relation type not given).
- GRM1/GRM5 activates GNAQ and GNAS.
- GNAQ activates PLCB4/PLCB2/PLCB1.
- PLCB4/PLCB2/PLCB1 is linked to PRKCA/PRKCB via Diacylglycerol.
- GNAS activates ADCY1 group (ADCY1, ADCY2, ADCY3, ADCY5, ADCY6, ADCY7, ADCY8, ADCY9).
- ADCY1 group is linked to PRKACB via 3',5'-Cyclic AMP.
- GRM2 group activates GNB5 group (GNB5, GNAI3, GNAI2, GNAI1, GNAO1, GNB1, GNG4, GNG5, GNG7, GNG10, GNG11, GNGT2, GNG13, GNG2, GNG12, GNB4).
- GNB5 group inhibits ADCY2 group (ADCY1, ADCY2, ADCY3, ADCY5, ADCY6, ADCY7, ADCY8, ADCY9, GABRR2, GABRR1, GABRR3).
- Calcium cation/Sodium cation is linked to GRIN3A group (relation type not given).
- Sodium cation is linked to GRIA1 group (relation type not given).
- L-Adrenaline/L-Noradrenaline is linked to ADRA1D/ADRA1B/ADRA1A, ADRB1/ADRB2, ADRA2A group (ADRA2A, ADRA2B, ADRA2BL, ADRA2C) and SLC6A2 (relation type not given).
- ADRA1D/ADRA1B/ADRA1A activates GNA11/GNAQ.
- GNA11/GNAQ activates PLCB4/PLCB2/PLCB1.
- ADRA2A group activates GNB5 group.
- GNB5 group inhibits ADCY1 group.
- ADRB1/ADRB2 activates GNAS.
- L-Adrenaline/L-Noradrenaline is linked to SLC18A2/SLC18A1 (relation type not given).
- Sodium cation/Calcium cation is linked to GRIK1 group (relation type not given).
- L-Glutamate is linked to SLC17A6/SLC17A8 (relation type not given).
- Histamine is linked to HRH1, HRH2L/HRH2 and HRH3 group (HRH3, HRH3L, HRH4, 427545 [HRH3]) (relation type not given).
- HRH3 group activates GNB5 group.
- HRH2L/HRH2 activates GNAS.
- HRH1 activates GNA11/GNAQ.
- Histamine is linked to SLC18A2/SLC18A1 (relation type not given).
- 4-Aminobutanoate is linked to GABBR2, GABRR2 group (GABRR2, GABRR1, GABRR3, GABRA1, GABRA6, GABRA5, GABRA3, GABRA4, GABRA2, GABRB3, GABRB2, GABRD, GABRE, GABRG2, GABRG1, GABRG3, GABRP, GABRQ, 428967 [GABRP]) and SLC6A1 group (SLC6A1, SLC6A11, SLC6A12, SLC6A13) (relation type not given).
- GABBR2 activates GNB5 group.
- Glycine is linked to GLRA1/GLRB/GLRA3 and SLC6A5/SLC6A9 (relation type not given).
- Cl- is linked to GLRA1/GLRB/GLRA3 (relation type not given).
- 4-Aminobutanoate is linked to SLC32A1/100857259 [SLC32A] (relation type not given).
- ATP/ADP/UTP is linked to P2RY1 group (P2RY1, P2RY2, P2RY4, P2RY6, 121106854 [P2RY1]) (relation type not given).
- P2RY1 group activates GNA11/GNAQ.
- Acetylcholine is linked to CHRM3/CHRM5, CHRM2/CHRM4 and CHRNA3 group (CHRNA3, CHRNA4, CHRNA7, CHRNA8, CHRNB2, CHRNB4, CHRNA6) (relation type not given).
- CHRM2/CHRM4 activates GNB5 group.
- CHRM3/CHRM5 activates GNA11/GNAQ.
- Glycine is linked to SLC32A1/100857259 [SLC32A] (relation type not given).
- ADP/UDP-glucose is linked to P2RY13/P2RY12/P2RY14 (relation type not given).
- P2RY13/P2RY12/P2RY14 activates GNB5 group.
- ATP is linked to P2RX2 group (P2RX2, P2RX1, PGR2/3, P2RX3, P2RX4, P2RX5, P2RX6) (relation type not given).
- ATP is linked to ADORA1/ADORA3 (relation type not given).
- ADORA1/ADORA3 activates GNAS.
- Adenosine is linked to ADORA2A/ADORA2B (relation type not given).
- ADORA2A/ADORA2B activates GNB5 group.
- Sodium cation/Calcium cation is linked to P2RX2 group (relation type not given).
- ACHE is linked to CHAT via Choline.
- CHAT is linked to SLC18A3 via Acetylcholine.
- Sodium cation/Calcium cation is linked to CHRNA3 group (relation type not given).
- POMC activates MC3R/MC4R.
- MC3R/MC4R activates GNAS.
- ATP is linked to SLC17A9 (relation type not given).
- Dopamine is linked to DRD1, DRD5/DD1CR/770277 [DRD5] and DRD2/DRD3/DRD4 (relation type not given).
- DRD1 activates GNAQ.
- DRD2/DRD3/DRD4 activates GNB5 group.
- GNB5 group inhibits ADCY5.
- DRD5/DD1CR/770277 [DRD5] activates GNAL/GNAS.
- GNAL/GNAS activates ADCY5.
- ADCY5 is linked to PRKACB via 3',5'-Cyclic AMP.
- Dopamine is linked to SLC18A2/SLC18A1 (relation type not given).
- AGRP inhibits MC3R/MC4R.
- POMC activates OGFRL1 group (OGFRL1, OGFR, OPRD1, OPRK1, OPRL1, OPRM1).
- OGFRL1 group activates GNB5 group.
- PDYN activates OGFRL1 group.
- PENK activates OGFRL1 group.
- PNOC activates OGFRL1 group.
- TAC1 activates TACR1.
- TACR1 activates GNA11/GNAQ.
- Serotonin is linked to HTR2B/HTR2A/HTR2C, HTR4 group (HTR4, HTR6, HTR7L, HTR7), HTR1B group (HTR1B, HTR1F, HTR1A, HTR1D, HTR1E, HTR5A), HTR3AL/HTR3A and SLC6A4/112533511 [SLC6A4] (relation type not given).
- HTR1B group activates GNB5 group.
- HTR4 group activates GNAS.
- HTR2B/HTR2A/HTR2C activates GNA11/GNAQ.
- TAC1 activates TACR2.
- TACR2 activates GNA11/GNAQ.
- TACR3 activates GNA11/GNAQ.
- Sodium cation is linked to HTR3AL/HTR3A (relation type not given).
- Serotonin is linked to SLC18A2/SLC18A1 (relation type not given).

Genes
- CHAT (395314): choline O-acetyltransferase [K00623; EC 2.3.1.6]
- ACHE (396388): LOW QUALITY PROTEIN: acetylcholinesterase [K01049; EC 3.1.1.7]
- PRKCA (417430): protein kinase [K02677; EC 2.7.11.13]
- CHRM2 (418126): muscarinic acetylcholine receptor M2 [K04130]
- CHRM3 (396364): muscarinic acetylcholine receptor M3 [K04131]
- CHRM4 (423195): muscarinic acetylcholine receptor M4 [K04132]
- CHRM5 (428881): muscarinic acetylcholine receptor M5 [K04133]
- ADRA1A (428203): alpha-1A adrenergic receptor [K04135]
- ADRA1B (373890): alpha-1B adrenergic receptor isoform X1 [K04136]
- ADRA1D (422933): alpha-1D adrenergic receptor [K04137]
- ADRA2A (428980): alpha-2A adrenergic receptor [K04138]
- ADRA2B (101751513): LOW QUALITY PROTEIN: alpha-2B adrenergic receptor [K04139]
- ADRA2BL (427631): alpha-2C adrenergic receptor isoform X2 [K04140]
- ADRA2C (428799): alpha-2C adrenergic receptor [K04140]
- ADRB1 (101750705): beta-1 adrenergic receptor [K04141]
- ADRB2 (427623): beta-2 adrenergic receptor [K04142]
- DRD1 (427633): D(1A) dopamine receptor [K04144]
- DRD2 (428252): D(2) dopamine receptor [K04145]
- DRD3 (770757): D(3) dopamine receptor [K04146]
- DRD4 (423016): D(4) dopamine receptor [K04147]
- HRH1 (100858928): histamine H1 receptor [K04149]
- HRH2L (422929): octopamine receptor isoform X1 [K04150]
- HRH2 (427635): histamine H2 receptor [K04150]
- 427545: histamine H3 receptor [K04151]
- HRH3 (428147): histamine H3 receptor isoform X1 [K04151]
- HRH3L (428525): histamine H3 receptor [K04151]
- HRH4 (769106): histamine H3 receptor-like [K04151]
- HTR1B (421858): 5-hydroxytryptamine receptor 1B [K04153]
- HTR1F (427963): 5-hydroxytryptamine receptor 1F [K04153]
- HTR1A (431581): 5-hydroxytryptamine receptor 1A [K04153]
- HTR1D (769107): 5-hydroxytryptamine receptor 1D [K04153]
- HTR1E (771973): 5-hydroxytryptamine receptor 1E [K04153]
- HTR2B (395581): 5-hydroxytryptamine receptor 2B [K04157]
- HTR2A (428070): 5-hydroxytryptamine receptor 2A [K04157]
- HTR2C (428707): 5-hydroxytryptamine receptor 2C precursor [K04157]
- HTR4 (416150): 5-hydroxytryptamine receptor 4 isoform X1 [K04160]
- HTR5A (428409): 5-hydroxytryptamine receptor 5A [K04161]
- HTR6 (430019): 5-hydroxytryptamine receptor 6 [K04162]
- HTR7L (422942): 5-hydroxytryptamine receptor 7 like [K04163]
- HTR7 (423794): 5-hydroxytryptamine receptor 7 [K04163]
- MC3R (100857164): melanocortin receptor 3 [K04201]
- MC4R (428485): melanocortin receptor 4 [K04202]
- OPRD1 (429951): delta-type opioid receptor isoform X2 [K04213]
- OPRK1 (428533): kappa-type opioid receptor isoform 1 [K04214]
- OPRM1 (421644): mu-type opioid receptor isoform X2 [K04215]
- OPRL1 (419251): nociceptin receptor isoform 1 [K04216]
- TACR1 (395677): substance-P receptor [K04222]
- TACR2 (768996): substance-K receptor [K04223]
- TACR3 (768993): neuromedin-K receptor [K04224]
- ADORA1 (374212): adenosine receptor A1 [K04265]
- ADORA2A (427705): adenosine receptor A2a [K04266]
- ADORA2B (395971): adenosine receptor A2b [K04267]
- ADORA3 (373956): adenosine receptor A3 [K04268]
- P2RY2 (428108): P2Y purinoceptor 2 isoform X2 [K04269]
- 121106854: P2Y purinoceptor 1 [K04270]
- P2RY1 (396275): P2Y purinoceptor 1 [K04270]
- P2RY4 (100857687): P2Y purinoceptor 4 isoform X1 [K04271]
- P2RY6 (396114): P2Y purinoceptor 3 [K04272]
- P2RY12 (101749756): P2Y purinoceptor 12 [K04298]
- P2RY14 (101749627): P2Y purinoceptor 14 [K04299]
- PRKACB (424542): cAMP-dependent protein kinase catalytic subunit beta isoform X7 [K04345; EC 2.7.11.11]
- GNG12 (772239): guanine nucleotide-binding protein G(I)/G(S)/G(O) subunit gamma-12 [K04347]
- GNAO1 (415698): guanine nucleotide-binding protein G(o) subunit alpha [K04534]
- GNB1 (419402): guanine nucleotide-binding protein G(I)/G(S)/G(T) subunit beta-1 [K04536]
- GNB4 (424974): guanine nucleotide-binding protein subunit beta-4 [K04538]
- GNB5 (415417): guanine nucleotide-binding protein subunit beta-5 [K04539]
- GNG4 (771582): guanine nucleotide-binding protein G(I)/G(S)/G(O) subunit gamma-4 isoform X1 [K04541]
- GNG5 (424538): guanine nucleotide-binding protein G(I)/G(S)/G(O) subunit gamma-5 [K04542]
- GNG7 (100858976): guanine nucleotide-binding protein G(I)/G(S)/G(O) subunit gamma-7 isoform X1 [K04543]
- GNG10 (769603): guanine nucleotide-binding protein G(I)/G(S)/G(O) subunit gamma-10 [K04545]
- GNG11 (771999): guanine nucleotide-binding protein G(I)/G(S)/G(O) subunit gamma-11 [K04546]
- GNG13 (771014): guanine nucleotide-binding protein G(I)/G(S)/G(O) subunit gamma-13 [K04547]
- GNGT2 (100859179): guanine nucleotide-binding protein G(I)/G(S)/G(O) subunit gamma-T2 [K04549]
- GRM1 (421614): metabotropic glutamate receptor 1 isoform X1 [K04603]
- GRM5 (373933): metabotropic glutamate receptor 5 precursor [K04604]
- GRM2 (427575): metabotropic glutamate receptor 2 [K04605]
- GRM3 (418644): metabotropic glutamate receptor 3 [K04606]
- GRM4 (419906): metabotropic glutamate receptor 4 [K04607]
- GRM7 (416112): metabotropic glutamate receptor 7 isoform X2 [K04609]
- GRM8 (427853): metabotropic glutamate receptor 8 isoform X1 [K04610]
- GABBR2 (420979): gamma-aminobutyric acid type [K04615]
- GNAI3 (374097): guanine nucleotide-binding protein G(k) subunit alpha [K04630]
- GNAI2 (396367): guanine nucleotide-binding protein G(i) subunit alpha-2 [K04630]
- GNAI1 (396368): guanine nucleotide-binding protein G(i) subunit alpha-1 [K04630]
- GNAS (419313): guanine nucleotide-binding protein G(s) subunit alpha isoform X1 [K04632]
- GNAL (474379): guanine nucleotide-binding protein G(olf) subunit alpha [K04633]
- GNAQ (427262): guanine nucleotide-binding protein G(q) subunit alpha [K04634]
- GNA11 (374077): guanine nucleotide-binding protein subunit alpha-11 [K04635]
- CHRNA3 (386578): neuronal acetylcholine receptor subunit alpha-3 precursor [K04805]
- CHRNA4 (395606): neuronal acetylcholine receptor subunit alpha-4 precursor [K04806]
- CHRNA6 (396321): neuronal acetylcholine receptor subunit alpha-6 precursor [K04808]
- CHRNA7 (374001): neuronal acetylcholine receptor subunit alpha-7 precursor [K04809]
- CHRNA8 (396120): neuronal acetylcholine receptor subunit alpha-7-like [K04809]
- CHRNB2 (395605): neuronal acetylcholine receptor subunit beta-2 precursor [K04813]
- CHRNB4 (395613): neuronal acetylcholine receptor subunit beta-4 precursor [K04815]
- HTR3AL (100859449): 5-hydroxytryptamine receptor 3A [K04819]
- HTR3A (428247): 5-hydroxytryptamine receptor 3A [K04819]
- SLC6A1 (415960): sodium- and chloride-dependent GABA transporter 1 [K05034]
- SLC6A2 (395458): sodium-dependent noradrenaline transporter [K05035]
- 112533511: sodium-dependent serotonin transporter-like [K05037]
- SLC6A4 (404747): sodium-dependent serotonin transporter [K05037]
- SLC6A5 (422974): sodium- and chloride-dependent glycine transporter 2 [K05038]
- SLC6A9 (424576): sodium- and chloride-dependent glycine transporter 1 [K05038]
- SLC6A11 (415959): sodium- and chloride-dependent GABA transporter 3 [K05044]
- SLC6A12 (418147): sodium- and chloride-dependent betaine transporter [K05045]
- SLC6A13 (100858230): sodium- and chloride-dependent GABA transporter 2 isoform X2 [K05046]
- GABRA1 (374214): gamma-aminobutyric acid receptor subunit alpha-1 precursor [K05175]
- GABRA6 (395931): gamma-aminobutyric acid receptor subunit alpha-6 precursor [K05175]
- GABRA5 (418684): gamma-aminobutyric acid receptor subunit alpha-5 [K05175]
- GABRA3 (422289): gamma-aminobutyric acid receptor subunit alpha-3 isoform X2 [K05175]
- GABRA4 (422770): gamma-aminobutyric acid receptor subunit alpha-4 isoform X1 [K05175]
- GABRA2 (770511): gamma-aminobutyric acid receptor subunit alpha-2 isoform X2 [K05175]
- GABRB3 (396290): gamma-aminobutyric acid receptor subunit beta-3 precursor [K05181]
- GABRB2 (414890): gamma-aminobutyric acid receptor subunit beta-2 precursor [K05181]
- GABRD (770710): gamma-aminobutyric acid receptor subunit delta isoform X1 [K05184]
- GABRE (396173): gamma-aminobutyric acid receptor subunit gamma-4 precursor [K05185]
- GABRG2 (396289): gamma-aminobutyric acid receptor subunit gamma-2 precursor [K05186]
- GABRG1 (422771): gamma-aminobutyric acid receptor subunit gamma-1 isoform X3 [K05186]
- GABRG3 (770097): gamma-aminobutyric acid receptor subunit gamma-3 [K05186]
- GABRP (416174): gamma-aminobutyric acid receptor subunit pi [K05189]
- 428967: gamma-aminobutyric acid receptor subunit pi isoform X1 [K05189]
- GABRR2 (421815): gamma-aminobutyric acid receptor subunit rho-2 isoform X2 [K05190]
- GABRR1 (428632): gamma-aminobutyric acid receptor subunit rho-1 isoform X1 [K05190]
- GABRR3 (430981): gamma-aminobutyric acid receptor subunit rho-3 [K05190]
- GABRQ (396288): gamma-aminobutyric acid receptor subunit beta-4 isoform 1 precursor [K05192]
- GLRA1 (427637): glycine receptor subunit alpha-1 isoform X1 [K05193]
- GLRA3 (422568): glycine receptor subunit alpha-3 isoform X2 [K05195]
- GLRB (422411): glycine receptor subunit beta isoform X2 [K05196]
- GRIA1 (414893): glutamate receptor 1 precursor [K05197]
- GRIA2 (414894): glutamate receptor 2 isoform 1 precursor [K05198]
- GRIA3 (396138): glutamate receptor 3 isoform 1 precursor [K05199]
- GRIA4 (396137): glutamate receptor 4 isoform 1 precursor [K05200]
- GRIK1 (418489): glutamate receptor ionotropic, kainate 1 isoform X1 [K05201]
- GRIK2 (428628): glutamate receptor ionotropic, kainate 2 isoform X1 [K05202]
- GRIK3 (419619): glutamate receptor ionotropic, kainate 3 isoform X2 [K05203]
- GRIK4 (419751): glutamate receptor ionotropic, kainate 4 [K05204]
- GRIN1 (404296): glutamate receptor ionotropic, NMDA 1 precursor [K05208]
- GRIN2A (427678): glutamate receptor ionotropic, NMDA 2A isoform X2 [K05209]
- GRIN2B (417965): glutamate receptor ionotropic, NMDA 2B [K05210]
- GRIN2C (431090): glutamate receptor ionotropic, NMDA 2C isoform X1 [K05211]
- GRIN3A (769001): glutamate receptor ionotropic, NMDA 3A [K05213]
- GRIN3B (429171): glutamate receptor ionotropic, NMDA 3B isoform X1 [K05214]
- P2RX1 (395190): P2X purinoceptor 1 [K05215]
- P2RX2 (101749217): P2X purinoceptor 2 [K05216]
- PGR2/3 (423134): P2X purinoceptor 3 precursor [K05217]
- P2RX3 (428856): P2X purinoceptor 3 [K05217]
- P2RX4 (374166): P2X purinoceptor 4 [K05218]
- P2RX5 (395507): P2X purinoceptor 5 [K05219]
- P2RX6 (429367): P2X purinoceptor 6 isoform X3 [K05221]
- POMC (422011): pro-opiomelanocortin precursor [K05228]
- AGRP (427535): agouti-related protein precursor [K05231]
- TAC1 (420573): protachykinin-1 [K05239]
- SLC1A1 (427352): excitatory amino acid transporter 3 [K05612]
- SLC1A2 (423156): excitatory amino acid transporter 2 [K05613]
- SLC1A3 (395443): excitatory amino acid transporter 1 isoform X2 [K05614]
- SLC1A6 (420057): excitatory amino acid transporter 4 isoform X1 [K05617]
- EAAT5L (428322): excitatory amino acid transporter 5-like [K05618]
- SLC1A7 (429106): excitatory amino acid transporter 5 [K05618]
- DRD5 (427552): D(1B) dopamine receptor [K05840]
- DD1CR (428961): dopamine D1C receptor [K05840]
- 770277: D(1) dopamine receptor-like [K05840]
- PLCB4 (416730): 1-phosphatidylinositol 4,5-bisphosphate phosphodiesterase beta-4 [K05858; EC 3.1.4.11]
- PLCB2 (423014): 1-phosphatidylinositol 4,5-bisphosphate phosphodiesterase beta-2 isoform X2 [K05858; EC 3.1.4.11]
- PLCB1 (427687): 1-phosphatidylinositol 4,5-bisphosphate phosphodiesterase beta-1 isoform X1 [K05858; EC 3.1.4.11]
- GNG2 (423581): guanine nucleotide-binding protein G(I)/G(S)/G(O) subunit gamma-2 [K07826]
- ADCY1 (420788): adenylate cyclase type 1 isoform X2 [K08041; EC 4.6.1.1]
- ADCY2 (420935): adenylate cyclase type 2 isoform X1 [K08042; EC 4.6.1.1]
- ADCY3 (422013): adenylate cyclase type 3 isoform X1 [K08043; EC 4.6.1.1]
- ADCY5 (395340): adenylate cyclase type 5 [K08045; EC 4.6.1.1]
- ADCY6 (107050028): adenylate cyclase type 6 [K08046; EC 4.6.1.1]
- ADCY7 (415732): adenylate cyclase type 7 isoform X1 [K08047; EC 4.6.1.1]
- ADCY8 (420328): adenylate cyclase type 8 isoform X2 [K08048; EC 4.6.1.1]
- ADCY9 (395339): adenylate cyclase type 9 [K08049; EC 4.6.1.1]
- SLC18A2 (423921): synaptic vesicular amine transporter isoform X1 [K08155]
- SLC18A1 (431330): chromaffin granule amine transporter isoform X1 [K08155]
- P2RY13 (107049027): P2Y purinoceptor 13 [K08388]
- SLC17A6 (422971): vesicular glutamate transporter 2 [K12302]
- SLC17A8 (427877): vesicular glutamate transporter 3 [K12302]
- SLC17A9 (419236): solute carrier family 17 member 9 [K12303]
- SLC5A7 (414870): high affinity choline transporter 1 [K14387]
- 428094: high-affinity choline transporter 1-like [K14387]
- SLC18A3 (404302): vesicular acetylcholine transporter [K14636]
- 100857259: vesicular inhibitory amino acid transporter-like [K15015]
- SLC32A1 (419167): vesicular inhibitory amino acid transporter [K15015]
- PDYN (100858468): proenkephalin-B isoform X2 [K15840]
- PENK (421131): proenkephalin-A [K18832]
- PRKCB (416567): protein kinase [K19662; EC 2.7.11.13]
- PNOC (422019): prepronociceptin precursor [K25696]
- OGFRL1 (421869): opioid growth factor receptor-like protein 1 isoform X1 [K27951]
- OGFR (428150): opioid growth factor receptor isoform X2 [K27951]
